# Glycolysis / Gluconeogenesis - Rathayibacter tritici
KEGG pathway rtn00010
Organism: Rathayibacter tritici (Prokaryotes > Bacteria > Actinomycetota > Rathayibacter)
Projected from a reference pathway through KEGG orthologs, so not all of it need apply to this organism.
Only part of this genome's gene assignments is listed here.
Class: Metabolism > Carbohydrate metabolism

## Glycolysis (Embden-Meyerhof pathway), glucose => pyruvate (module M00001, partly present)
Step 1: alpha-D-Glucose => alpha-D-Glucose 6-phosphate. ATP + alpha-D-Glucose <=> ADP + alpha-D-Glucose 6-phosphate (R01786, EC 2.7.1.2). Catalysed by glucokinase: A6122_1104. Alternatively: Polyphosphate + alpha-D-Glucose <=> Polyphosphate + alpha-D-Glucose 6-phosphate (R02189, EC 2.7.1.63). Catalysed by polyphosphate glucokinase: A6122_1386, A6122_2393.
Step 2: alpha-D-Glucose 6-phosphate <=> D-Fructose 6-phosphate (R13199, EC 5.3.1.9). Catalysed by glucose-6-phosphate isomerase: A6122_1250.
Step 3: D-Fructose 6-phosphate => D-Fructose 1,6-bisphosphate. ATP + D-Fructose 6-phosphate <=> ADP + D-Fructose 1,6-bisphosphate (R00756, EC 2.7.1.11). Catalysed by ATP-dependent phosphofructokinase / diphosphate-dependent phosphofructokinase: A6122_0417.
Step 4: D-Fructose 1,6-bisphosphate <=> Glycerone phosphate + D-Glyceraldehyde 3-phosphate (R01068, EC 4.1.2.13). Catalysed by fructose-bisphosphate aldolase, class II: A6122_1818.
Step 5: Glycerone phosphate <=> D-Glyceraldehyde 3-phosphate. D-Glyceraldehyde 3-phosphate <=> Glycerone phosphate (R01015, EC 5.3.1.1). Catalysed by triosephosphate isomerase (TIM): A6122_1244.
Step 6: D-Glyceraldehyde 3-phosphate <=> 3-Phospho-D-glyceroyl phosphate. Reaction R01061 or R01063.
Step 7: 3-Phospho-D-glyceroyl phosphate <=> 3-Phospho-D-glycerate. ATP + 3-Phospho-D-glycerate <=> ADP + 3-Phospho-D-glyceroyl phosphate (R01512, EC 2.7.2.3). Catalysed by phosphoglycerate kinase: A6122_1243.
Step 8: 3-Phospho-D-glycerate <=> 2-Phospho-D-glycerate. 2-Phospho-D-glycerate <=> 3-Phospho-D-glycerate (R01518, EC 5.4.2.11). Catalysed by 2,3-bisphosphoglycerate-dependent phosphoglycerate mutase: A6122_0730.
Step 9: 2-Phospho-D-glycerate <=> Phosphoenolpyruvate. 2-Phospho-D-glycerate <=> Phosphoenolpyruvate + H2O (R00658, EC 4.2.1.11). Catalysed by enolase 1/2/3: A6122_0822.
Step 10: Phosphoenolpyruvate => Pyruvate. ATP + Pyruvate <=> ADP + Phosphoenolpyruvate (R00200, EC 2.7.1.40). Catalysed by pyruvate kinase: A6122_1218.

## Gluconeogenesis, oxaloacetate => fructose-6P (module M00003, partly present)
Step 1: Oxaloacetate => Phosphoenolpyruvate. GTP + Oxaloacetate <=> GDP + Phosphoenolpyruvate + CO2 (R00431, EC 4.1.1.32). Catalysed by phosphoenolpyruvate carboxykinase (GTP): A6122_1987. Alternatively: ITP + Oxaloacetate <=> IDP + Phosphoenolpyruvate + CO2 (R00726, EC 4.1.1.32). Catalysed by phosphoenolpyruvate carboxykinase (GTP): A6122_1987.
Step 2: Phosphoenolpyruvate <=> 2-Phospho-D-glycerate. Reaction R00658 (A6122_0822), as in step 9 of module M00001.
Step 3: 2-Phospho-D-glycerate <=> 3-Phospho-D-glycerate. Reaction R01518 (A6122_0730), as in step 8 of module M00001.
Step 4: 3-Phospho-D-glycerate <=> 3-Phospho-D-glyceroyl phosphate. Reaction R01512 (A6122_1243), as in step 7 of module M00001.
Step 5: 3-Phospho-D-glyceroyl phosphate <=> D-Glyceraldehyde 3-phosphate. Reaction R01061 or R01063.
Step 6: D-Glyceraldehyde 3-phosphate <=> Glycerone phosphate. Reaction R01015 (A6122_1244), as in step 5 of module M00001.
Step 7: Glycerone phosphate + D-Glyceraldehyde 3-phosphate <=> D-Fructose 1,6-bisphosphate. Reaction R01068 (A6122_1818), as in step 4 of module M00001.
Step 8: D-Fructose 1,6-bisphosphate => D-Fructose 6-phosphate. D-Fructose 1,6-bisphosphate + H2O <=> D-Fructose 6-phosphate + Orthophosphate (R00762, EC 3.1.3.11). Catalysed by fructose-1,6-bisphosphatase II: A6122_1817, A6122_2323.

## Further reactions
Pyruvate + Thiamin diphosphate => 2-(alpha-Hydroxyethyl)thiamine diphosphate. Pyruvate + Thiamin diphosphate <=> 2-(alpha-Hydroxyethyl)thiamine diphosphate + CO2 (R00014, EC 1.2.4.1). Catalysed by pyruvate dehydrogenase E1 component: A6122_1544.
2-(alpha-Hydroxyethyl)thiamine diphosphate + Enzyme N6-(lipoyl)lysine <=> [Dihydrolipoyllysine-residue acetyltransferase] S-acetyldihydrolipoyllysine + Thiamin diphosphate (R03270, EC 1.2.4.1). Catalysed by pyruvate dehydrogenase E1 component: A6122_1544.
Enzyme N6-(dihydrolipoyl)lysine <=> Enzyme N6-(lipoyl)lysine. Enzyme N6-(dihydrolipoyl)lysine + NAD+ <=> Enzyme N6-(lipoyl)lysine + NADH + H+ (R07618, EC 1.8.1.4). Catalysed by dihydrolipoyl dehydrogenase: A6122_0163, A6122_1376.
alpha-D-Glucose <=> beta-D-Glucose (R01602, EC 5.1.3.3). Catalysed by aldose 1-epimerase: A6122_0706.
beta-D-Glucose => beta-D-Glucose 6-phosphate. ATP + beta-D-Glucose <=> ADP + beta-D-Glucose 6-phosphate (R01600, EC 2.7.1.2). Catalysed by glucokinase: A6122_1104.
beta-D-Glucose => beta-D-Glucose 6-phosphate. Polyphosphate + beta-D-Glucose <=> Polyphosphate + beta-D-Glucose 6-phosphate (R02187, EC 2.7.1.63). Catalysed by polyphosphate glucokinase: A6122_1386, A6122_2393.
alpha-D-Glucose 6-phosphate <=> beta-D-Glucose 6-phosphate (R02739, EC 5.3.1.9). Catalysed by glucose-6-phosphate isomerase: A6122_1250.
alpha-D-Glucose 6-phosphate <=> beta-D-Fructose 6-phosphate (R02740, EC 5.3.1.9). Catalysed by glucose-6-phosphate isomerase: A6122_1250.
D-Fructose 6-phosphate <=> D-Fructose 1,6-bisphosphate. Diphosphate + D-Fructose 6-phosphate <=> Orthophosphate + D-Fructose 1,6-bisphosphate (R00764, EC 2.7.1.90). Catalysed by ATP-dependent phosphofructokinase / diphosphate-dependent phosphofructokinase: A6122_0417.
Acetate => Acetyl-CoA. ATP + Acetate + CoA <=> AMP + Diphosphate + Acetyl-CoA (R00235, EC 6.2.1.1). Catalysed by acetyl-CoA synthetase: A6122_0158, A6122_2147, A6122_2850.
Ethanol <=> Acetaldehyde. Ethanol + NADP+ <=> Acetaldehyde + NADPH + H+ (R00746, EC 1.1.1.2). Catalysed by alcohol dehydrogenase (NADP+): A6122_2559; alcohol dehydrogenase (NADP+): A6122_0701.
Ethanol <=> Acetaldehyde. Ethanol + NAD+ <=> Acetaldehyde + NADH + H+ (R00754, EC 1.1.1.1). Catalysed by alcohol dehydrogenase, propanol-preferring: A6122_1864.
D-Glucose 1-phosphate <=> alpha-D-Glucose 6-phosphate (R00959, EC 5.4.2.2). Catalysed by phosphoglucomutase: A6122_0532.
